L-threonine biosynthesis in Novipirellula galeiformis

Class: Amino-acid biosynthesis. Proteins placed by automatic annotation (unreviewed entries).

Sub-pathway: L-threonine from L-aspartate
Step 1 of 5: aspartate kinase (EC 2.7.2.4). Genes: ask (Pla52o_46520, A0A5C6C7K0)
  L-aspartate + ATP = 4-phospho-L-aspartate + ADP [RHEA:23776]
Step 2 of 5: aspartate-semialdehyde dehydrogenase (EC 1.2.1.11). Genes: asd2 (Pla52o_02880, A0A5C6CRA6)
  L-aspartate 4-semialdehyde + phosphate + NADP(+) = 4-phospho-L-aspartate + NADPH + H(+) [RHEA:24284]
Step 3 of 5: homoserine dehydrogenase (EC 1.1.1.3). Genes: hom (Pla52o_20250, A0A5C6CLB0)
  L-homoserine + NADP(+) = L-aspartate 4-semialdehyde + NADPH + H(+) [RHEA:15761]
